# Chloroalkane and chloroalkene degradation - Gimesia algae
KEGG pathway gax00625
Organism: Gimesia algae (Prokaryotes > Bacteria > Planctomycetota > Gimesia)
Derived from the reference map by orthology, which does not show that the pathway is active here.
Only part of this genome's gene assignments is listed here.
Class: Metabolism > Xenobiotics biodegradation and metabolism

[Reactions]
- Chloroacetaldehyde => Chloroacetic acid. Chloroacetaldehyde + NAD+ + H2O <=> Chloroacetic acid + NADH + H+ (R05286, EC 1.2.1.3). Catalysed by aldehyde dehydrogenase (NAD+): puuC_1 (Pan161_32600), feaB (Pan161_40030).
- trans-3-Chloroallyl aldehyde => trans-3-Chloroacrylic acid. trans-3-Chloroallyl aldehyde + H2O <=> trans-3-Chloroacrylic acid + 2 H+ (R05237, EC 1.2.1.3). Catalysed by aldehyde dehydrogenase (NAD+): puuC_1, feaB.
- cis-3-Chloroallyl aldehyde => cis-3-Chloroacrylic acid. cis-3-Chloroallyl aldehyde + H2O <=> cis-3-Chloroacrylic acid + 2 H+ (R05238, EC 1.2.1.3). Catalysed by aldehyde dehydrogenase (NAD+): puuC_1, feaB.
